Pathway: C5-Branched dibasic acid metabolism - Hydrogenobaculum sp. Y04AAS1
KEGG pathway hya00660
Organism: Hydrogenobaculum sp. Y04AAS1 (Prokaryotes > Bacteria > Aquificota > Hydrogenobaculum)
The steps and any description are KEGG's general ones. This genome's genes are matched to them by orthology.
Class: Metabolism > Carbohydrate metabolism

## Isoleucine biosynthesis, pyruvate => 2-oxobutanoate (module M00535, partly present)
1) Pyruvate => (R)-2-Methylmalate. Reaction R07399. No gene is listed for this step.
2) (R)-2-Methylmalate <=> 2-Methylmaleate. (R)-2-Methylmalate <=> 2-Methylmaleate + H2O (R03896, EC 4.2.1.35). Catalysed by 3-isopropylmalate/(R)-2-methylmalate dehydratase large subunit: HY04AAS1_0519; 3-isopropylmalate/(R)-2-methylmalate dehydratase small subunit: HY04AAS1_0441.
3) 2-Methylmaleate <=> D-erythro-3-Methylmalate. 2-Methylmaleate + H2O <=> D-erythro-3-Methylmalate (R03898, EC 4.2.1.35). Catalysed by 3-isopropylmalate/(R)-2-methylmalate dehydratase large subunit: HY04AAS1_0519; 3-isopropylmalate/(R)-2-methylmalate dehydratase small subunit: HY04AAS1_0441.
4) D-erythro-3-Methylmalate <=> 2-Oxobutanoate. 2-Oxobutanoate + CO2 + NADH + H+ <=> D-erythro-3-Methylmalate + NAD+ (R00994, EC 1.1.1.85). Catalysed by 3-isopropylmalate dehydrogenase: HY04AAS1_1260.

## Further reactions
Pyruvate => (S)-2-Acetolactate. (S)-2-Acetolactate + CO2 <=> 2 Pyruvate (R00226, EC 2.2.1.6). Catalysed by acetolactate synthase I/II/III large subunit: HY04AAS1_1203; acetolactate synthase I/III small subunit: HY04AAS1_1202.
Itaconate <=> Itaconyl-CoA. ATP + Itaconate + CoA <=> ADP + Orthophosphate + Itaconyl-CoA (R02404, EC 6.2.1.5). Catalysed by succinyl-CoA synthetase alpha subunit: HY04AAS1_0924; succinyl-CoA synthetase beta subunit: HY04AAS1_0925.
